Organism: Aythya fuligula. Proteins placed by automatic annotation (unreviewed entries).

Sub-pathway: L-cysteine from L-homocysteine and L-serine
Step 1 of 2: cystathionine beta-synthase (EC 4.2.1.22). Genes: LOC116489662 (A0A6J3CYC9), LOC116497513 (A0A6J3E244)
  L-homocysteine + L-serine = L,L-cystathionine + H2O [RHEA:10112]
Step 2 of 2: cystathionine gamma-lyase (EC 4.4.1.1); homocysteine desulfhydrase (EC 4.4.1.2). Genes: CTH (A0A6J3DCY1)
  L,L-cystathionine + H2O = 2-oxobutanoate + L-cysteine + NH4(+) [RHEA:14005]
  L-homocysteine + H2O = 2-oxobutanoate + hydrogen sulfide + NH4(+) + H(+) [RHEA:14501]
  L-cysteine + H2O = hydrogen sulfide + pyruvate + NH4(+) + H(+) [RHEA:24931]
  L-homoserine = 2-oxobutanoate + NH4(+) [RHEA:24923]
  L-selenocystathionine + H2O = L-selenocysteine + 2-oxobutanoate + NH4(+) [RHEA:31151]

Pathway: L-cysteine biosynthesis (amino-acid biosynthesis) in Aythya fuligula.
